Protein biosynthesis > organelle machinery > plastidial ribosome > small ribosomal subunit proteome > component psRPS2
Sorghum bicolor, MapMan bin assignment (PLAZA 5.0)

Identifier: 17.7.2.2.2
Parent bin: Protein biosynthesis > organelle machinery > plastidial ribosome > small ribosomal subunit proteome

Genes assigned to this bin (1):
- rps2 (ribosomal protein S2)
